Ribosome biogenesis in eukaryotes - Pusillimonas sp. T7-7
KEGG pathway put03008
Organism: Pusillimonas sp. T7-7 (Prokaryotes > Bacteria > Betaproteobacteria > Pusillimonas)
Genes are placed on KEGG's reference pathway by orthology. The organism may not use every step.
Only part of this genome's gene assignments is listed here.
Class: Genetic Information Processing > Translation

Genes:
* PT7_1683: ribonuclease III [K03685; EC 3.1.26.3]
* PT7_1466: oligoribonuclease [K13288; EC 3.1.-.-]
